Pathway: Nucleotide excision repair - Alteromonas algae
KEGG pathway aale03420
Organism: Alteromonas algae (Prokaryotes > Bacteria > other Gammaproteobacteria > Alteromonas)
Projected from a reference pathway through KEGG orthologs, so not all of it need apply to this organism.
Only part of this genome's gene assignments is listed here.
Class: Genetic Information Processing > Replication and repair

Genes:
  polA (ACOJRU_00070): DNA polymerase I [K02335; EC 2.7.7.7]
  uvrB (ACOJRU_05490): excinuclease ABC subunit B [K03702]
